A KEGG organism pathway
Organism: Terrisporobacter petrolearius (Prokaryotes > Bacteria > Clostridia > Terrisporobacter)
Genes are placed on KEGG's reference pathway by orthology. The organism may not use every step.

[Reactions]
- L-Glutamate <=> Ammonia + 2-Oxoglutarate. L-Glutamate + NADP+ + H2O <=> 2-Oxoglutarate + Ammonia + NADPH + H+ (R00248, EC 1.4.1.13, 1.4.1.4). Catalysed by glutamate dehydrogenase (NADP+): gdh (TPHSE_38580); glutamate synthase (NADPH) small chain: gltD (TPHSE_34660).
- L-Glutamine + 2-Oxoglutarate => L-Glutamate. 2 L-Glutamate + NADP+ <=> L-Glutamine + 2-Oxoglutarate + NADPH + H+ (R00114, EC 1.4.1.13). Catalysed by glutamate synthase (NADPH) small chain: gltD.
- L-Glutamine => Ammonia + L-Glutamate. L-Glutamine + H2O <=> L-Glutamate + Ammonia (R00256, EC 3.5.1.2, 6.3.5.5). Catalysed by glutaminase: glsA2 (TPHSE_37730); carbamoyl-phosphate synthase large subunit: carB (TPHSE_39620); carbamoyl-phosphate synthase small subunit: carA_2 (TPHSE_39630).
- L-Glutamine => Carbamoyl phosphate. 2 ATP + L-Glutamine + HCO3- + H2O <=> 2 ADP + Orthophosphate + L-Glutamate + Carbamoyl phosphate (R00575, EC 6.3.5.5). Catalysed by carbamoyl-phosphate synthase large subunit: carB; carbamoyl-phosphate synthase small subunit: carA_2.
- L-Glutamine => D-Glucosamine 6-phosphate. L-Glutamine + D-Fructose 6-phosphate <=> L-Glutamate + D-Glucosamine 6-phosphate (R00768, EC 2.6.1.16). Catalysed by glutamine---fructose-6-phosphate transaminase (isomerizing): glmS_1 (TPHSE_07260), glmS_4 (TPHSE_38850).
- L-Glutamine => 5-Phosphoribosylamine. 5-Phosphoribosylamine + Diphosphate + L-Glutamate <=> L-Glutamine + 5-Phospho-alpha-D-ribose 1-diphosphate + H2O (R01072, EC 2.4.2.14). Catalysed by amidophosphoribosyltransferase: purF (TPHSE_38390).
- L-Aspartate <=> Oxaloacetate. L-Aspartate + 2-Oxoglutarate <=> Oxaloacetate + L-Glutamate (R00355, EC 2.6.1.1). Catalysed by aspartate aminotransferase: TPHSE_12450, TPHSE_28340.
- L-Aspartate => Oxaloacetate. L-Aspartate + H2O + Oxygen <=> Oxaloacetate + Ammonia + Hydrogen peroxide (R00357, EC 1.4.3.16). Catalysed by L-aspartate oxidase: nadB (TPHSE_06510).
- L-Aspartate => L-Alanine. L-Aspartate <=> L-Alanine + CO2 (R00397, EC 4.1.1.12). Catalysed by aspartate 4-decarboxylase: asD (TPHSE_27860).
- L-Aspartate => L-Asparagine. ATP + L-Aspartate + Ammonia <=> AMP + Diphosphate + L-Asparagine (R00483, EC 6.3.1.1). Catalysed by aspartate--ammonia ligase: asnA (TPHSE_31100).
- L-Asparagine => L-Aspartate. L-Asparagine + H2O <=> L-Aspartate + Ammonia (R00485, EC 3.5.1.1). Catalysed by L-asparaginase: ansA (TPHSE_37090).
- L-Aspartate <=> D-Aspartate (R00491, EC 5.1.1.13). Catalysed by aspartate racemase: TPHSE_11570.
- L-Aspartate <=> L-Asparagine. ATP + L-Aspartate + L-Glutamine + H2O <=> AMP + Diphosphate + L-Asparagine + L-Glutamate (R00578, EC 6.3.5.4). Catalysed by asparagine synthase (glutamine-hydrolysing): asnO (TPHSE_06470).
- L-Aspartate => N6-(1,2-Dicarboxyethyl)-AMP. GTP + IMP + L-Aspartate <=> GDP + Orthophosphate + N6-(1,2-Dicarboxyethyl)-AMP (R01135, EC 6.3.4.4). Catalysed by adenylosuccinate synthase: purA (TPHSE_40020).
- N6-(1,2-Dicarboxyethyl)-AMP => Fumarate. N6-(1,2-Dicarboxyethyl)-AMP <=> Fumarate + AMP (R01083, EC 4.3.2.2). Catalysed by adenylosuccinate lyase: purB (TPHSE_28360).
- L-Aspartate => N-Carbamoyl-L-aspartate. Carbamoyl phosphate + L-Aspartate <=> Orthophosphate + N-Carbamoyl-L-aspartate (R01397, EC 2.1.3.2). Catalysed by aspartate carbamoyltransferase catalytic subunit: pyrB (TPHSE_38570).
- L-Aspartate => N-(L-Arginino)succinate. ATP + L-Citrulline + L-Aspartate <=> AMP + Diphosphate + N-(L-Arginino)succinate (R01954, EC 6.3.4.5). Catalysed by argininosuccinate synthase: argG (TPHSE_21100).
- N-(L-Arginino)succinate => Fumarate. N-(L-Arginino)succinate <=> Fumarate + L-Arginine (R01086, EC 4.3.2.1). Catalysed by argininosuccinate lyase: argH (TPHSE_32990).

This pathway is Alanine, aspartate and glutamate metabolism - Terrisporobacter petrolearius.
KEGG pathway tpet00250
Class: Metabolism > Amino acid metabolism
